Organism: [Clostridium] hylemonae DSM 15053. Proteins placed by automatic annotation (unreviewed entries).

Sub-pathway: L-histidine from 5-phospho-alpha-D-ribose 1-diphosphate
Step 1 of 9: ATP phosphoribosyltransferase (EC 2.4.2.17). Genes: hisG (CLOHYLEM_04118, C0BWF7)
  1-(5-phospho-beta-D-ribosyl)-ATP + diphosphate = 5-phospho-alpha-D-ribose 1-diphosphate + ATP [RHEA:18473]
Step 3 of 9: phosphoribosyl-AMP cyclohydrolase (EC 3.5.4.19); phosphoribosyl-ATP diphosphatase (EC 3.6.1.31). Genes: hisE (CLOHYLEM_04115, C0BWF4)
  1-(5-phospho-beta-D-ribosyl)-5'-AMP + H2O = 1-(5-phospho-beta-D-ribosyl)-5-[(5-phospho-beta-D-ribosylamino)methylideneamino]imidazole-4-carboxamide [RHEA:20049]
  1-(5-phospho-beta-D-ribosyl)-ATP + H2O = 1-(5-phospho-beta-D-ribosyl)-5'-AMP + diphosphate + H(+) [RHEA:22828]
Step 5 of 9: imidazole glycerol-phosphate synthase (EC 4.3.2.10). Genes: hisF (CLOHYLEM_06902, C0C487)
  5-[(5-phospho-1-deoxy-D-ribulos-1-ylimino)methylamino]-1-(5-phospho-beta-D-ribosyl)imidazole-4-carboxamide + L-glutamine = D-erythro-1-(imidazol-4-yl)glycerol 3-phosphate + 5-amino-1-(5-phospho-beta-D-ribosyl)imidazole-4-carboxamide + L-glutamate + H(+) [RHEA:24793]
Step 5 of 9: imidazole glycerol-phosphate synthase (EC 4.3.2.10); glutaminase (EC 3.5.1.2). Genes: hisH (CLOHYLEM_06903, C0C488)
  5-[(5-phospho-1-deoxy-D-ribulos-1-ylimino)methylamino]-1-(5-phospho-beta-D-ribosyl)imidazole-4-carboxamide + L-glutamine = D-erythro-1-(imidazol-4-yl)glycerol 3-phosphate + 5-amino-1-(5-phospho-beta-D-ribosyl)imidazole-4-carboxamide + L-glutamate + H(+) [RHEA:24793]
  L-glutamine + H2O = L-glutamate + NH4(+) [RHEA:15889]
Step 6 of 9: imidazoleglycerol-phosphate dehydratase (EC 4.2.1.19). Genes: hisB (CLOHYLEM_04116, C0BWF5)
  D-erythro-1-(imidazol-4-yl)glycerol 3-phosphate = 3-(imidazol-4-yl)-2-oxopropyl phosphate + H2O [RHEA:11040]
Step 7 of 9: histidinol-phosphate transaminase (EC 2.6.1.9). Genes: hisC (CLOHYLEM_04470, C0BXD3)
  L-histidinol phosphate + 2-oxoglutarate = 3-(imidazol-4-yl)-2-oxopropyl phosphate + L-glutamate [RHEA:23744]
Step 8 of 9: histidinol-phosphatase (EC 3.1.3.15). Genes: CLOHYLEM_06789 (C0C3X7)
  L-histidinol phosphate + H2O = L-histidinol + phosphate [RHEA:14465]
Step 9 of 9: histidinol dehydrogenase (EC 1.1.1.23). Genes: hisD (CLOHYLEM_04117, C0BWF6)
  L-histidinol + 2 NAD(+) + H2O = L-histidine + 2 NADH + 3 H(+) [RHEA:20641]

Not placed at a step:
Other members. Genes: hisZ (CLOHYLEM_04119, C0BWF8)

Pathway: L-histidine biosynthesis (amino-acid biosynthesis) in [Clostridium] hylemonae DSM 15053.
